MapMan bin: Protein biosynthesis > ribosome biogenesis > large ribosomal subunit (LSU) > LSU processome > 60S ribosomal subunit cytoplasmic maturation > maturation factor (OLI2)
Species: Chara braunii
Database: MapMan bin assignment (PLAZA 5.0)
Identifier: 17.1.2.2.3.6
Parent bin: Protein biosynthesis > ribosome biogenesis > large ribosomal subunit (LSU) > LSU processome > 60S ribosomal subunit cytoplasmic maturation

Genes assigned to this bin (1):
- CBR_g8798
